One subsystem of EMBL GEMs Desulfococcus multivorans DSM 2059, a genome-scale metabolic model of Desulfococcus multivorans DSM 2059: 3 reactions and 4 genes.
The model file names no subsystems; reactions are grouped by the subsystem or pathway that their identifiers have in BiGG, VMH, KEGG or MetaCyc, so a group may be only a fragment of its pathway.

1. CMP deaminase, EC 3.5.4.12
   CMP + H+ + H2O → Ammonium + UMP  (cytosol)
   Genes: WP_052018522.1

2. CTP synthase  NH3, EC 6.3.4.2
   ATP + Ammonium + UTP → ADP + CTP + 2 H+ + Phosphate  (cytosol)
   Genes: WP_020875953.1

3. 5-Methylcytosine aminohydrolase, EC 3.5.4.1
   H+ + H2O + 5-Methylcytosine ⇌ Ammonium + Thymine  (cytosol)
   Genes: WP_020875490.1 or WP_020877737.1

Subsystem: Nucleotide Metabolism